S-adenosylmethioninamine biosynthesis in Saliterribacillus persicus

Class: Amine and polyamine biosynthesis. Proteins placed by automatic annotation (unreviewed entries).

Sub-pathway: S-adenosylmethioninamine from S-adenosyl-L-methionine
Step 1 of 1: adenosylmethionine decarboxylase (EC 4.1.1.50). Genes: speH (DFR57_10943, A0A368XH29)
  S-adenosyl-L-methionine + H(+) = S-adenosyl 3-(methylsulfanyl)propylamine + CO2 [RHEA:15981]
